Path2Models BMID000000140887: Arginine and proline metabolism
Organism: Monosiga brevicollis MX1
31 reactions and 26 genes.
The model assigns no subsystems; reactions are grouped by the KEGG pathway of their KEGG reaction, so a group may be only a fragment of its pathway. Arrows are two-way because the pipeline did not curate directions.

reaction | equation | compartment | EC | gene rule | PMID
2-(Nomega-L-arginino)succinate arginine-lyase (fumarate-forming) | L-argininium(1+) + fumarate(2-) <=> (N(omega)-L-arginino)succinate(1-) | intracellular | 4.3.2.1 | MONBRDRAFT_11183 | -
L-Glutamate:ammonia ligase (ADP-forming) | H(+) + L-glutamine zwitterion + ADP + phosphate <=> NH4(+) + ATP + L-glutamate | intracellular | 6.3.1.2 | MONBRDRAFT_32625 or MONBRDRAFT_27154 | -
L-glutamate:NAD+ oxidoreductase (deaminating) | H2O + NAD(+) + L-glutamate <=> H(+) + NADH(2-) + NH4(+) + 2-oxoglutarate | intracellular | 1.4.1.2, 1.4.1.3, 1.4.1.4 | MONBRDRAFT_17767 or MONBRDRAFT_33746 or MONBRDRAFT_15256 | -
L-Glutamate:NADP+ oxidoreductase (deaminating) | H2O + NADP(+) + L-glutamate <=> H(+) + NH4(+) + 2-oxoglutarate + NADPH | intracellular | 1.4.1.13, 1.4.1.2, 1.4.1.3, 1.4.1.4 | MONBRDRAFT_33746 or MONBRDRAFT_15256 or MONBRDRAFT_17767 | -
L-Ornithine:2-oxo-acid aminotransferase | L-ornithinium(1+) + 2-oxoglutarate <=> L-glutamic 5-semialdehyde zwitterion + L-glutamate | intracellular | 2.6.1.13 | MONBRDRAFT_38602 | -
L-glutamate-5-semialdehyde:NADP+ 5-oxidoreductase (phosphorylating) | H(+) + L-gamma-glutamyl phosphate(2-) + NADPH <=> L-glutamic 5-semialdehyde zwitterion + NADP(+) + phosphate | intracellular | 1.2.1.41 | MONBRDRAFT_19302 | -
4-Aminobutyraldehyde:NAD+ oxidoreductase | H2O + 4-ammoniobutanal + NADP(+) <=> 2 H(+) + 4-aminobutanoate + NADPH | intracellular | 1.2.1.3 | MONBRDRAFT_37970 | -
4-aminobutanal:NAD+ 1-oxidoreductase | H2O + 4-ammoniobutanal + NAD(+) <=> 2 H(+) + NADH(2-) + 4-aminobutanoate | intracellular | 1.2.1.-, 1.2.1.19, 1.2.1.3 | MONBRDRAFT_37970 | -
alpha-Aminobutyryl histidine hydrolase | H2O + homocarnosine <=> L-histidine zwitterion + 4-aminobutanoate | intracellular | 3.4.13.18, 3.4.13.20, 3.4.13.3 | MONBRDRAFT_37652 | -
L-erythro-4-Hydroxyglutamate:NAD+ oxidoreductase | H2O + L-4-hydroxyglutamate semialdehyde + NAD(+) <=> 2 H(+) + NADH(2-) + 4-hydroxy-L-glutamate(1-) | intracellular | 1.5.1.12, 1.5.99.8 | MONBRDRAFT_14774 | -
L-erythro-4-hydroxyglutamate:2-oxoglutarate aminotransferase | 2-oxoglutarate + 4-hydroxy-L-glutamate(1-) <=> L-glutamate + D-4-hydroxy-2-oxoglutarate | intracellular | 2.6.1.1, 2.6.1.23 | MONBRDRAFT_21358 | -
D-Aspartate:2-oxoglutarate aminotransferase | 4-hydroxy-L-glutamate(1-) + oxaloacetate <=> D-4-hydroxy-2-oxoglutarate + D-aspartate(1-) | intracellular | 2.6.1.21 | MONBRDRAFT_21358 | -
L-Glutamine amidohydrolase | H2O + L-glutamine zwitterion <=> NH4(+) + L-glutamate | intracellular | 1.4.1.13, 1.4.7.1, 3.5.1.2, 3.5.1.38, 4.3.3.6, 6.3.5.4, 6.3.5.5 | MONBRDRAFT_27154 or MONBRDRAFT_32625 | -
ATP:L-glutamate 5-phosphotransferase | ATP + L-glutamate <=> L-gamma-glutamyl phosphate(2-) + ADP | intracellular | 2.7.2.11 | MONBRDRAFT_19302 | -
N2-Acetyl-L-ornithine:L-glutamate N-acetyltransferase | L-ornithinium(1+) + N-acetyl-L-glutamate(2-) <=> N(2)-acetyl-L-ornithine zwitterion + L-glutamate | intracellular | 2.3.1.35 | MONBRDRAFT_32786 | -
N2-Acetyl-L-ornithine amidohydrolase | H2O + N(2)-acetyl-L-ornithine zwitterion <=> L-ornithinium(1+) + acetate | intracellular | 3.5.1.14, 3.5.1.16 | MONBRDRAFT_32786 | -
L-Arginine amidinohydrolase | H2O + L-argininium(1+) <=> L-ornithinium(1+) + urea | intracellular | 3.5.3.1 | MONBRDRAFT_37086 | -
L-ornithine carboxy-lyase (putrescine-forming) | H(+) + L-ornithinium(1+) <=> putrescine + CO(2) | intracellular | 4.1.1.17 | MONBRDRAFT_28648 or MONBRDRAFT_32398 | -
S-adenosyl-L-methionine carboxy-lyase [(5-deoxy-5-adenosyl)(3-aminopropyl)methylsulfonium-forming] | H(+) + S-adenosyl-L-methionine <=> CO(2) + S-adenosylmethioninaminium | intracellular | 4.1.1.50 | MONBRDRAFT_20810 | -
S-adenosylmethioninamine:putrescine 3-aminopropyltransferase | H(+) + spermidine(3+) + 5'-S-methyl-5'-thioadenosine <=> putrescine + S-adenosylmethioninaminium | intracellular | 2.5.1.16 | MONBRDRAFT_23668 | -
S-adenosylmethioninamine:spermidine 3-aminopropyltransferase | H(+) + 5'-S-methyl-5'-thioadenosine + spermine(4+) <=> spermidine(3+) + S-adenosylmethioninaminium | intracellular | 2.5.1.16, 2.5.1.22 | MONBRDRAFT_30201 or MONBRDRAFT_23668 | -
L-Proline,2-oxoglutarate:oxygen oxidoreductase (4-hydroxylating) | CO(2) + succinate(2-) + trans-4-hydroxy-L-proline zwitterion <=> L-proline + 2-oxoglutarate + dioxygen | intracellular | 1.14.11.-, 1.14.11.2, 1.14.11.29 | MONBRDRAFT_23906 or MONBRDRAFT_37507 | -
D-Proline:oxygen oxidoreductase | H(+) + hydrogen peroxide + 1-pyrroline-2-carboxylate <=> dioxygen + D-proline zwitterion | intracellular | 1.4.3.3 | MONBRDRAFT_15811 | -
N-Acetylputrescine:oxygen oxidoreductase(deaminating)(flavin-containing) | H(+) + NH4(+) + 4-acetamidobutanal + hydrogen peroxide <=> H(+) + N-acetylputrescinium + H2O + dioxygen | intracellular | 1.4.3.4 | MONBRDRAFT_23499 | -
cis-4-Hydroxy-D-proline:oxygen oxidoreductase (deaminating) | H(+) + 4-hydroxy-1-pyrroline-2-carboxylate + hydrogen peroxide <=> cis-4-hydroxy-D-proline zwitterion + dioxygen | intracellular | 1.4.3.3 | MONBRDRAFT_15811 | -
L-proline:(acceptor) oxidoreductase | H(+) + AH2 + (S)-1-pyrroline-5-carboxylate <=> L-proline + an oxidized electron acceptor | intracellular | 1.5.99.8 | MONBRDRAFT_14774 | -
R00135 | H2O + a peptide <=> L-proline + a peptide | intracellular | 3.4.11.5 | MONBRDRAFT_34243 | -
L-Proline:NAD+ 5-oxidoreductase | H(+) + H(+) + NADH(2-) + (S)-1-pyrroline-5-carboxylate <=> L-proline + NAD(+) | intracellular | 1.5.1.2, 1.5.99.8 | MONBRDRAFT_14774 | -
N4-Acetylaminobutanal:NAD+ oxidoreductase | 2 H(+) + NADH(2-) + 4-acetamidobutanoate <=> 4-acetamidobutanal + H2O + NAD(+) | intracellular | 1.2.1.3 | MONBRDRAFT_37970 | -
L-Proline:NADP+ 5-oxidoreductase | 2 H(+) + (S)-1-pyrroline-5-carboxylate + NADPH <=> L-proline + NADP(+) | intracellular | 1.5.1.2 | MONBRDRAFT_14774 | -
ATP:creatine N-phosphotransferase | H(+) + ADP + N-phosphocreatinate(2-) <=> ATP + creatine zwitterion | intracellular | 2.7.3.2 | MONBRDRAFT_21418 or MONBRDRAFT_34875 | -

Genes: MONBRDRAFT_11183, MONBRDRAFT_17767, MONBRDRAFT_33746, MONBRDRAFT_15256, MONBRDRAFT_32625, MONBRDRAFT_27154, MONBRDRAFT_23668, MONBRDRAFT_20810, MONBRDRAFT_30201, MONBRDRAFT_37086, MONBRDRAFT_32786, MONBRDRAFT_38602, MONBRDRAFT_14774, MONBRDRAFT_34243, MONBRDRAFT_23906, MONBRDRAFT_37507, MONBRDRAFT_15811, MONBRDRAFT_21358, MONBRDRAFT_21418, MONBRDRAFT_34875, MONBRDRAFT_28648, MONBRDRAFT_32398, MONBRDRAFT_19302, MONBRDRAFT_37970, MONBRDRAFT_23499, MONBRDRAFT_37652